Organism: Flavimobilis marinus. Proteins placed by automatic annotation (unreviewed entries).

Sub-pathway: heme O from protoheme
Step 1 of 1: heme o synthase (EC 2.5.1.141). Genes: ctaB (SAMN04488035_1160, A0A1I2F6M8)
  heme b + (2E,6E)-farnesyl diphosphate + H2O = Fe(II)-heme o + diphosphate [RHEA:28070]

Pathway: heme O biosynthesis (porphyrin-containing compound metabolism) in Flavimobilis marinus.
